# Pasteurella multocida USDA-ARS-USMARC-60248

Carbohydrate-active enzymes of this genome, by CAZy family (locus or protein name [GenBank protein]).
Taxonomy ID: 747
Lineage: cellular organisms; Bacteria; Pseudomonadati; Pseudomonadota; Gammaproteobacteria; Pasteurellales; Pasteurellaceae; Pasteurella
Glycoside Hydrolases (GH) in 14 proteins; GlycosylTransferases (GT) in 37 proteins; Carbohydrate Esterases (CE) in 2 proteins; Carbohydrate-Binding Modules (CBM) in 5 proteins

GH3 (1): A4207_08090 [AUK47405.1]
GH13 (1): A4207_08435 [AUK47472.1]
GH23 (3): A4207_08220 [AUK47430.1]; A4207_01220 [AUK47860.1]; A4207_03865 [AUK46624.1]
GH32 (1): A4207_09230 [AUK47623.1]
GH33 (2): A4207_03215 [AUK46512.1]; A4207_05560 [AUK46940.1]
GH77 (1): A4207_04945 [AUK46821.1]
GH102 (1): A4207_03635 [AUK46584.1]
GH103 (1): A4207_04795 [AUK46792.1]
GHnc (1): A4207_01825 [AUK46251.1]
GT2 (6): A4207_04785 [AUK46790.1]; A4207_00450 [AUK45995.1]; A4207_06160 [AUK47044.1]; A4207_01145 [AUK46131.1]; A4207_02510 [AUK46384.1]; A4207_04790 [AUK46791.1]
GT2+GT2 (1): A4207_06150 [AUK47042.1]
GT4 (3): A4207_03185 [AUK46506.1]; A4207_02520 [AUK46386.1]; A4207_03165 [AUK46503.1]
GT5 (1): A4207_04965 [AUK46825.1]
GT8 (1): A4207_02515 [AUK46385.1]
GT9 (5): A4207_02490 [AUK46380.1]; A4207_09250 [AUK47627.1]; A4207_01125 [AUK47858.1]; A4207_09255 [AUK47628.1]; A4207_01070 [AUK46117.1]
GT19 (1): A4207_08555 [AUK47496.1]
GT25 (3): A4207_04775 [AUK46788.1]; A4207_02505 [AUK46383.1]; A4207_02495 [AUK46381.1]
GT28 (1): A4207_07705 [AUK47333.1]
GT30 (1): A4207_01140 [AUK46130.1]
GT32 (1): A4207_02595 [AUK46401.1]
GT35 (1): A4207_04970 [AUK46826.1]
GT42 (1): A4207_02360 [AUK46354.1]
GT51 (4): A4207_04500 [AUK46742.1]; A4207_02055 [AUK46296.1]; A4207_05465 [AUK46922.1]; A4207_03855 [AUK46622.1]
GT52 (1): A4207_04770 [AUK46787.1]
GT80 (1): A4207_07475 [AUK47287.1]
GT107+GT107 (1): A4207_06140 [AUK47040.1]
GT119 (2): A4207_08845 [AUK47549.1]; A4207_07710 [AUK47334.1]
GT121 (1): A4207_09155 (fragment) [AUK47609.1]
GT129 (1): A4207_04780 [AUK46789.1]
CE9 (1): A4207_06670 [AUK47138.1]
CE11 (1): A4207_07675 [AUK47327.1]
CBM48+GH13 (2): A4207_04950 [AUK46822.1]; A4207_04955 [AUK46823.1]
CBM50 (1): A4207_08675 [AUK47518.1]
CBM50+CBM50 (2): A4207_06820 [AUK47883.1]; A4207_00715 [AUK46047.1]